Pathway: beta-Alanine metabolism - Xenopus tropicalis (tropical clawed frog)
KEGG pathway xtr00410
Organism: Xenopus tropicalis (tropical clawed frog) (Eukaryotes > Animals > Amphibians > Anura)
Projected from a reference pathway through KEGG orthologs, so not all of it need apply to this organism.
Class: Metabolism > Metabolism of other amino acids

## Pyrimidine degradation, uracil => beta-alanine, thymine => 3-aminoisobutanoate (module M00046, complete in this genome)
1) Uracil <=> 5,6-Dihydrouracil. 5,6-Dihydrouracil + NADP+ <=> Uracil + NADPH + H+ (R00978, EC 1.3.1.2). Catalysed by dihydropyrimidine dehydrogenase (NADP+): dpyd (734021).
2) 5,6-Dihydrouracil <=> 3-Ureidopropionate. 5,6-Dihydrouracil + H2O <=> 3-Ureidopropionate (R02269, EC 3.5.2.2). Catalysed by dihydropyrimidinase: dpys (100491365).
3) 3-Ureidopropionate <=> beta-Alanine. 3-Ureidopropionate + H2O <=> beta-Alanine + CO2 + Ammonia (R00905, EC 3.5.1.6). Catalysed by beta-ureidopropionase: upb1 (100145317).
4) New starting compound: Thymine => (R)-5,6-Dihydrothymine. (R)-5,6-Dihydrothymine + NADP+ <=> Thymine + NADPH + H+ (R01415, EC 1.3.1.2). Catalysed by dihydropyrimidine dehydrogenase (NADP+): dpyd.
5) (R)-5,6-Dihydrothymine => (R)-3-Ureidoisobutyrate. (R)-5,6-Dihydrothymine + H2O <=> (R)-3-Ureidoisobutyrate (R03055, EC 3.5.2.2). Catalysed by dihydropyrimidinase: dpys.
6) (R)-3-Ureidoisobutyrate => (R)-3-Amino-2-methylpropanoate. (R)-3-Ureidoisobutyrate + H2O <=> (R)-3-Amino-2-methylpropanoate + CO2 + Ammonia (R04666, EC 3.5.1.6). Catalysed by beta-ureidopropionase: upb1.

## Malonate semialdehyde pathway, propanoyl-CoA => acetyl-CoA (module M00013, partly present)
1) Propanoyl-CoA <=> Propenoyl-CoA. Electron-transferring flavoprotein + Propanoyl-CoA <=> Reduced electron-transferring flavoprotein + Propenoyl-CoA (R04432, EC 1.3.8.1). Catalysed by butyryl-CoA dehydrogenase: acads (394882). Alternatively: Propanoyl-CoA + Oxygen <=> Propenoyl-CoA + Hydrogen peroxide (R12356, EC 1.3.3.6). Catalysed by acyl-CoA oxidase: acox3 (100380064), acox1 (548479).
2) Propenoyl-CoA <=> 3-Hydroxypropionyl-CoA. 3-Hydroxypropionyl-CoA <=> Propenoyl-CoA + H2O (R03045, EC 4.2.1.17). Catalysed by enoyl-CoA hydratase: echs1 (448019); enoyl-CoA hydratase / 3-hydroxyacyl-CoA dehydrogenase / 3,2-trans-enoyl-CoA isomerase: ehhadh (100216115); enoyl-CoA hydratase / long-chain 3-hydroxyacyl-CoA dehydrogenase: hadha (394832).
3) 3-Hydroxypropionyl-CoA <=> 3-Hydroxypropanoate. 3-Hydroxypropanoate + CoA <=> 3-Hydroxypropionyl-CoA + H2O (R03158, EC 3.1.2.4). Catalysed by 3-hydroxyisobutyryl-CoA hydrolase: hibch (548942).
4) 3-Hydroxypropanoate <=> 3-Oxopropanoate. Reaction R01608. No gene is listed for this step.
5) 3-Oxopropanoate => Acetyl-CoA. 3-Oxopropanoate + CoA + NAD+ <=> Acetyl-CoA + CO2 + NADH + H+ (R00705, EC 1.2.1.18, 1.2.1.27). Catalysed by malonate-semialdehyde dehydrogenase (acetylating) / methylmalonate-semialdehyde dehydrogenase: aldh6a1 (100491845). Alternatively: 3-Oxopropanoate + CoA + NADP+ <=> Acetyl-CoA + CO2 + NADPH + H+ (R00706, EC 1.2.1.18). Catalysed by malonate-semialdehyde dehydrogenase (acetylating) / methylmalonate-semialdehyde dehydrogenase: aldh6a1.

## Further reactions
beta-Alanine <=> 3-Oxopropanoate. beta-Alanine + 2-Oxoglutarate <=> 3-Oxopropanoate + L-Glutamate (R00908, EC 2.6.1.19). Catalysed by 4-aminobutyrate aminotransferase / (S)-3-amino-2-methylpropionate transaminase: abat (100158654).
beta-Alanine <=> beta-Alanyl-L-lysine. ATP + L-Lysine + beta-Alanine <=> ADP + Orthophosphate + beta-Alanyl-L-lysine (R00910, EC 6.3.2.11). Catalysed by carnosine synthase: carns1 (100487967).
beta-Alanine => beta-Alanyl-L-arginine. ATP + L-Arginine + beta-Alanine <=> ADP + Orthophosphate + beta-Alanyl-L-arginine (R00912, EC 6.3.2.11). Catalysed by carnosine synthase: carns1.
beta-Alanine => Carnosine. ATP + L-Histidine + beta-Alanine <=> ADP + Orthophosphate + Carnosine (R01164, EC 6.3.2.11). Catalysed by carnosine synthase: carns1.
Carnosine => beta-Alanine + L-Histidine. Carnosine + H2O <=> beta-Alanine + L-Histidine (R01166, EC 3.4.13.18, 3.4.13.20). Catalysed by beta-Ala-His dipeptidase: cndp1 (100135225); cytosolic nonspecific dipeptidase: darmin (394903), cndp2 (394907).
beta-Alanine => beta-Alanyl-N(pi)-methyl-L-histidine. ATP + N(pi)-Methyl-L-histidine + beta-Alanine <=> ADP + Orthophosphate + beta-Alanyl-N(pi)-methyl-L-histidine (R03286, EC 6.3.2.11). Catalysed by carnosine synthase: carns1.
beta-Alanyl-N(pi)-methyl-L-histidine => beta-Alanine. beta-Alanyl-N(pi)-methyl-L-histidine + H2O <=> beta-Alanine + N(pi)-Methyl-L-histidine (R03288, EC 3.4.13.20). Catalysed by beta-Ala-His dipeptidase: cndp1.
L-Aspartate => beta-Alanine. L-Aspartate <=> beta-Alanine + CO2 (R00489, EC 4.1.1.11, 4.1.1.15). Catalysed by glutamate decarboxylase: gad1.2 (100145511), gad2 (100493806), gad1 (100496528); sulfinoalanine decarboxylase / aspartate 1-decarboxylase: csad (100486477), gadl1 (733871).
Malonyl-CoA => Acetyl-CoA. Malonyl-CoA <=> Acetyl-CoA + CO2 (R00233, EC 4.1.1.9). Catalysed by malonyl-CoA decarboxylase: mlycd (100145491).
Spermine => Spermidine + 3-Aminopropanal. Spermine + Oxygen + H2O <=> Spermidine + 3-Aminopropanal + Hydrogen peroxide (R09076, EC 1.5.3.16). Catalysed by spermine oxidase: smox (733959).
3-Aminopropanal => beta-Alanine. 3-Aminopropanal + NAD+ + H2O <=> beta-Alanine + NADH + H+ (R00904, EC 1.2.1.3, 1.2.1.5). Catalysed by aldehyde dehydrogenase (NAD+): aldh1b1 (100498540), aldh2 (448267), aldh3a2 (549291), aldh16a1 (733905); aldehyde dehydrogenase (NAD(P)+): aldh3b1 (100145787), aldh3b4 (548883); aldehyde dehydrogenase family 9 member A1: aldh9a1 (448752); aldehyde dehydrogenase family 7 member A1: aldh7a1 (549131).
4-Aminobutyraldehyde => 4-Aminobutanoate. 4-Aminobutyraldehyde + NAD+ + H2O <=> 4-Aminobutanoate + NADH + H+ (R02549, EC 1.2.1.3). Catalysed by aldehyde dehydrogenase (NAD+): aldh1b1, aldh2, aldh3a2, aldh16a1; aldehyde dehydrogenase family 9 member A1: aldh9a1; aldehyde dehydrogenase family 7 member A1: aldh7a1.
1,3-Diaminopropane => 3-Aminopropanal. 1,3-Diaminopropane + Oxygen + H2O <=> 3-Aminopropanal + Ammonia + Hydrogen peroxide (R03139, EC 1.4.3.21). Catalysed by primary-amine oxidase: aoc2 (100497523), aoc3 (594972).

## Modules complete in this genome
Pyrimidine degradation, uracil => beta-alanine, thymine => 3-aminoisobutanoate (M00046)
